Organism: Coleofasciculus chthonoplastes PCC 7420. Proteins placed by automatic annotation (unreviewed entries).

Sub-pathway: S-adenosyl-L-methionine from L-methionine
Step 1 of 1: methionine adenosyltransferase (EC 2.5.1.6). Genes: metK (MC7420_807, B4VT24)
  L-methionine + ATP + H2O = S-adenosyl-L-methionine + phosphate + diphosphate [RHEA:21080]

Pathway: S-adenosyl-L-methionine biosynthesis (amino-acid biosynthesis) in Coleofasciculus chthonoplastes PCC 7420.
